A KEGG organism pathway
Organism: Maribellus comscasis (Prokaryotes > Bacteria > Bacteroidota > Maribellus)
Derived from the reference map by orthology, which does not show that the pathway is active here.

Reaction sequence 1:
1. Glycine + Lipoylprotein <=> [Protein]-S8-aminomethyldihydrolipoyllysine + CO2 (R03425, EC 1.4.4.2). Catalysed by glycine cleavage system P protein (glycine dehydrogenase): gcvP (GM418_16095).
2. [Protein]-S8-aminomethyldihydrolipoyllysine + Tetrahydrofolate <=> Dihydrolipoylprotein + 5,10-Methylenetetrahydrofolate + Ammonia (R04125, EC 2.1.2.10). Catalysed by glycine cleavage system T protein (aminomethyltransferase): gcvT (GM418_04065).
3. Dihydrolipoylprotein => Lipoylprotein. Dihydrolipoylprotein + NAD+ <=> Lipoylprotein + NADH + H+ (R03815, EC 1.8.1.4). Catalysed by dihydrolipoyl dehydrogenase: lpdA (GM418_04525), lpdA (GM418_16285).
4. From the substrate of step 2: Glycine + Tetrahydrofolate => Ammonia + 5,10-Methylenetetrahydrofolate. Glycine + Tetrahydrofolate + NAD+ <=> 5,10-Methylenetetrahydrofolate + Ammonia + CO2 + NADH + H+ (R01221, EC 1.4.1.27). Catalysed by glycine cleavage system P protein (glycine dehydrogenase): gcvP; dihydrolipoyl dehydrogenase: lpdA; glycine cleavage system T protein (aminomethyltransferase): gcvT; glycine cleavage system H protein: gcvH (GM418_10225).

Reaction sequence 2:
1. L-Serine + L-Homocysteine => L-Cystathionine. L-Serine + L-Homocysteine <=> L-Cystathionine + H2O (R01290, EC 4.2.1.22). Catalysed by cystathionine beta-synthase: GM418_19910.
2. L-Cystathionine <=> L-Cysteine. L-Cystathionine + H2O <=> L-Cysteine + Ammonia + 2-Oxobutanoate (R01001, EC 4.4.1.1). Catalysed by cystathionine gamma-lyase: GM418_19915.

Reaction sequence 3 (genes listed for only part of it):
1. L-Aspartate => 4-Phospho-L-aspartate. ATP + L-Aspartate <=> ADP + 4-Phospho-L-aspartate (R00480, EC 2.7.2.4). Catalysed by aspartate kinase: GM418_14755, GM418_16810; bifunctional aspartokinase / homoserine dehydrogenase 1: GM418_27950, thrA (GM418_22685).
2. 4-Phospho-L-aspartate => L-Aspartate 4-semialdehyde. L-Aspartate 4-semialdehyde + Orthophosphate + NADP+ <=> 4-Phospho-L-aspartate + NADPH + H+ (R02291, EC 1.2.1.11). Catalysed by aspartate-semialdehyde dehydrogenase: GM418_14455.
3. L-Aspartate 4-semialdehyde <=> L-Homoserine. L-Homoserine + NAD+ <=> L-Aspartate 4-semialdehyde + NADH + H+ (R01773, EC 1.1.1.3). Catalysed by bifunctional aspartokinase / homoserine dehydrogenase 1: GM418_27950, thrA. Alternatively: L-Homoserine + NADP+ <=> L-Aspartate 4-semialdehyde + NADPH + H+ (R01775, EC 1.1.1.3). Catalysed by bifunctional aspartokinase / homoserine dehydrogenase 1: GM418_27950, thrA.
4. L-Homoserine => O-Phospho-L-homoserine. Reaction R01771. No gene is listed for this step.
5. O-Phospho-L-homoserine => L-Threonine. O-Phospho-L-homoserine + H2O <=> L-Threonine + Orthophosphate (R01466, EC 4.2.3.1). Catalysed by threonine synthase: thrC (GM418_22695).

Reaction sequence 4 (genes listed for only part of it):
1. 3-Phospho-D-glycerate <=> 3-Phosphonooxypyruvate. 3-Phospho-D-glycerate + NAD+ <=> 3-Phosphonooxypyruvate + NADH + H+ (R01513, EC 1.1.1.95). Catalysed by D-3-phosphoglycerate dehydrogenase / 2-oxoglutarate reductase: serA (GM418_00755), GM418_04050, GM418_04670, GM418_22020.
2. 3-Phosphonooxypyruvate <=> O-Phospho-L-serine. O-Phospho-L-serine + 2-Oxoglutarate <=> 3-Phosphonooxypyruvate + L-Glutamate (R04173, EC 2.6.1.52). Catalysed by phosphoserine aminotransferase: serC (GM418_04055).
3. O-Phospho-L-serine => L-Serine. Reaction R00582. No gene is listed for this step.

Further reactions:
* Glycine <=> L-Serine. 5,10-Methylenetetrahydrofolate + Glycine + H2O <=> Tetrahydrofolate + L-Serine (R00945, EC 2.1.2.1). Catalysed by glycine hydroxymethyltransferase: GM418_24515.
* L-Serine => Pyruvate. L-Serine <=> Pyruvate + Ammonia (R00220, EC 4.3.1.17, 4.3.1.19). Catalysed by L-serine dehydratase: GM418_25030, GM418_26820; threonine dehydratase: ilvA (GM418_27840), GM418_15005.
* L-Threonine <=> Glycine. L-Threonine <=> Glycine + Acetaldehyde (R00751, EC 4.1.2.48). Catalysed by threonine aldolase: GM418_17720.
* Glycine <=> L-2-Amino-3-oxobutanoic acid. Acetyl-CoA + Glycine <=> CoA + L-2-Amino-3-oxobutanoic acid (R00371, EC 2.3.1.29). Catalysed by glycine C-acetyltransferase: GM418_27325, kbl (GM418_13355).
* Glycine <=> L-Allothreonine. L-Allothreonine <=> Glycine + Acetaldehyde (R06171, EC 4.1.2.48). Catalysed by threonine aldolase: GM418_17720.
* L-Allothreonine => L-2-Amino-3-oxobutanoic acid. L-Allothreonine + NADP+ <=> L-2-Amino-3-oxobutanoic acid + NADPH + H+ (R10851, EC 1.1.1.381). Catalysed by 3-hydroxy acid dehydrogenase / malonic semialdehyde reductase: GM418_05355.
* L-Threonine => 2-Oxobutanoate. L-Threonine <=> 2-Oxobutanoate + Ammonia (R00996, EC 4.3.1.19). Catalysed by threonine dehydratase: ilvA, GM418_15005.
* L-Threonine => L-2-Amino-3-oxobutanoic acid. L-Threonine + NAD+ <=> L-2-Amino-3-oxobutanoic acid + NADH + H+ (R01465, EC 1.1.1.103). Catalysed by threonine 3-dehydrogenase: GM418_11415.
* L-Serine => L-Cysteine. L-Serine + Hydrogen sulfide <=> L-Cysteine + H2O (R00891, EC 4.2.1.22). Catalysed by cystathionine beta-synthase: GM418_19910.
* L-Serine => Phosphatidylserine. CDP-diacylglycerol + L-Serine <=> CMP + Phosphatidylserine (R01800, EC 2.7.8.8). Catalysed by CDP-diacylglycerol---serine O-phosphatidyltransferase: GM418_06210.
* L-Serine => L-Tryptophan. L-Serine + Indoleglycerol phosphate <=> L-Tryptophan + D-Glyceraldehyde 3-phosphate + H2O (R02722, EC 4.2.1.20). Catalysed by tryptophan synthase alpha chain: GM418_10720; tryptophan synthase beta chain: trpB (GM418_10715); tryptophan synthase beta chain: GM418_11630.
* D-Glycerate <=> Hydroxypyruvate. D-Glycerate + NAD+ <=> Hydroxypyruvate + NADH + H+ (R01388, EC 1.1.1.29). Catalysed by glycerate dehydrogenase: GM418_08455.
* D-Glycerate => 2-Phospho-D-glycerate. D-Glycerate + ATP <=> 2-Phospho-D-glycerate + ADP (R08572, EC 2.7.1.165). Catalysed by glycerate 2-kinase: GM418_01155.
* 2-Phospho-D-glycerate <=> 3-Phospho-D-glycerate (R01518, EC 5.4.2.11, 5.4.2.12). Catalysed by 2,3-bisphosphoglycerate-dependent phosphoglycerate mutase: GM418_29130; 2,3-bisphosphoglycerate-independent phosphoglycerate mutase: GM418_08090; 2,3-bisphosphoglycerate-independent phosphoglycerate mutase: GM418_22690.

This pathway is Glycine, serine and threonine metabolism - Maribellus comscasis.
KEGG pathway mcos00260
Class: Metabolism > Amino acid metabolism

Serine is derived from 3-phospho-D-glycerate, an intermediate of glycolysis, and glycine is derived from serine. Threonine is an essential amino acid, which animals cannot synthesize. In bacteria and plants, threonine is derived from aspartate.

Modules complete in this genome:
* Cysteine biosynthesis, homocysteine + serine => cysteine (M00338)
* Glycine cleavage system (M00621)
